Pathway: Arginine and proline metabolism - Christiangramia fulva
KEGG pathway grs00330
Organism: Christiangramia fulva (Prokaryotes > Bacteria > Bacteroidota > Christiangramia)
The steps and any description are KEGG's general ones. This genome's genes are matched to them by orthology.
Class: Metabolism > Amino acid metabolism

[Proline metabolism (module M00972, complete in this genome)]
1) L-Ornithine <=> L-Glutamate 5-semialdehyde. L-Ornithine + 2-Oxoglutarate <=> L-Glutamate 5-semialdehyde + L-Glutamate (R00667, EC 2.6.1.13). Catalysed by ornithine--oxo-acid transaminase: rocD (C7S20_16525).
2) L-Glutamate 5-semialdehyde <=> (S)-1-Pyrroline-5-carboxylate. L-Glutamate 5-semialdehyde <=> (S)-1-Pyrroline-5-carboxylate + H2O (R03314). Non-enzymatic.
3) (S)-1-Pyrroline-5-carboxylate <=> L-Proline. L-Proline + NAD+ <=> (S)-1-Pyrroline-5-carboxylate + NADH + H+ (R01248, EC 1.5.1.2). Catalysed by pyrroline-5-carboxylate reductase: proC (C7S20_17825), proC (C7S20_17250). Alternatively: L-Proline + NADP+ <=> (S)-1-Pyrroline-5-carboxylate + NADPH + H+ (R01251, EC 1.5.1.2). Catalysed by pyrroline-5-carboxylate reductase: proC.
4) L-Proline => (S)-1-Pyrroline-5-carboxylate. L-Proline + Quinone <=> (S)-1-Pyrroline-5-carboxylate + Hydroquinone (R01253, EC 1.5.5.2). Catalysed by proline dehydrogenase: C7S20_13960.

[Proline biosynthesis, glutamate => proline (module M00015, complete in this genome)]
1) L-Glutamate => L-Glutamyl 5-phosphate. ATP + L-Glutamate <=> ADP + L-Glutamyl 5-phosphate (R00239, EC 2.7.2.11). Catalysed by glutamate 5-kinase: proB (C7S20_17255).
2) L-Glutamyl 5-phosphate => L-Glutamate 5-semialdehyde. L-Glutamate 5-semialdehyde + Orthophosphate + NADP+ <=> L-Glutamyl 5-phosphate + NADPH + H+ (R03313, EC 1.2.1.41). Catalysed by glutamate-5-semialdehyde dehydrogenase: C7S20_17260.
3) L-Glutamate 5-semialdehyde <=> (S)-1-Pyrroline-5-carboxylate. L-Glutamate 5-semialdehyde <=> (S)-1-Pyrroline-5-carboxylate + H2O (R03314). Non-enzymatic.
4) (S)-1-Pyrroline-5-carboxylate <=> L-Proline. Reaction R01251 (proC), as in step 3 of module M00972.

[Further reactions]
  N-Succinyl-L-glutamate => L-Glutamate. N-Succinyl-L-glutamate + H2O <=> L-Glutamate + Succinate (R00411, EC 3.5.1.96). Catalysed by succinylglutamate desuccinylase: C7S20_13630.
  L-Arginine => Agmatine. L-Arginine <=> Agmatine + CO2 (R00566, EC 4.1.1.19). Catalysed by arginine decarboxylase: C7S20_03895.
  N-Acetylputrescine => N4-Acetylaminobutanal. N-Acetylputrescine + H2O + Oxygen <=> N4-Acetylaminobutanal + Ammonia + Hydrogen peroxide (R04025, EC 1.4.3.4). Catalysed by monoamine oxidase: C7S20_17155.
  L-Glutamate 5-semialdehyde => L-Glutamate. L-Glutamate 5-semialdehyde + NADP+ + H2O <=> L-Glutamate + NADPH + H+ (R13148, EC 1.2.1.88). Catalysed by 1-pyrroline-5-carboxylate dehydrogenase: pruA (C7S20_09815).
  4-Guanidinobutanamide => 4-Guanidinobutanoate. 4-Guanidinobutanamide + H2O <=> 4-Guanidinobutanoate + Ammonia (R03180, EC 3.5.1.4). Catalysed by amidase: C7S20_11685.
  Putrescine => N-Acetylputrescine. Acetyl-CoA + Putrescine <=> CoA + N-Acetylputrescine (R01154, EC 2.3.1.57). Catalysed by diamine N-acetyltransferase: C7S20_00620.
  N1-(3-Aminopropyl)agmatine => Urea + Spermidine. N1-(3-Aminopropyl)agmatine + H2O <=> Spermidine + Urea (R10347, EC 3.5.3.24). Catalysed by N1-aminopropylagmatine ureohydrolase: speB (C7S20_03900).
  Creatinine <=> Creatine. Creatinine + H2O <=> Creatine (R01884, EC 3.5.2.10). Catalysed by creatinine amidohydrolase: C7S20_02780, C7S20_18795, C7S20_07515.
  Creatinine => N-Methylhydantoin. Creatinine + H2O <=> N-Methylhydantoin + Ammonia (R02922, EC 3.5.4.21). Catalysed by cytosine/creatinine deaminase: C7S20_13815.
  L-Glutamate 5-semialdehyde => L-Glutamate. L-Glutamate 5-semialdehyde + NAD+ + H2O <=> L-Glutamate + NADH + H+ (R00245, EC 1.2.1.88). Catalysed by 1-pyrroline-5-carboxylate dehydrogenase: pruA.
  (S)-1-Pyrroline-5-carboxylate => L-Glutamate. (S)-1-Pyrroline-5-carboxylate + NAD+ + 2 H2O <=> L-Glutamate + NADH + H+ (R00707, EC 1.2.1.88). Catalysed by 1-pyrroline-5-carboxylate dehydrogenase: pruA.
  L-1-Pyrroline-3-hydroxy-5-carboxylate => Hydroxyproline. Hydroxyproline + NAD+ <=> L-1-Pyrroline-3-hydroxy-5-carboxylate + NADH + H+ (R03291, EC 1.5.1.2). Catalysed by pyrroline-5-carboxylate reductase: proC.
  L-1-Pyrroline-3-hydroxy-5-carboxylate => Hydroxyproline. Hydroxyproline + NADP+ <=> L-1-Pyrroline-3-hydroxy-5-carboxylate + NADPH + H+ (R03293, EC 1.5.1.2). Catalysed by pyrroline-5-carboxylate reductase: proC.
  L-4-Hydroxyglutamate semialdehyde => L-erythro-4-Hydroxyglutamate. L-erythro-4-Hydroxyglutamate + NADH + H+ <=> L-4-Hydroxyglutamate semialdehyde + NAD+ + H2O (R05051, EC 1.2.1.88). Catalysed by 1-pyrroline-5-carboxylate dehydrogenase: pruA.
  L-erythro-4-Hydroxyglutamate => (4R)-4-Hydroxy-2-oxoglutarate. L-erythro-4-Hydroxyglutamate + 2-Oxoglutarate <=> (4R)-4-Hydroxy-2-oxoglutarate + L-Glutamate (R05052, EC 2.6.1.1). Catalysed by aspartate aminotransferase: C7S20_01480, C7S20_09795.
  L-erythro-4-Hydroxyglutamate => (4R)-4-Hydroxy-2-oxoglutarate. D-Aspartate + (4R)-4-Hydroxy-2-oxoglutarate <=> Oxaloacetate + L-erythro-4-Hydroxyglutamate (R05053, EC 2.6.1.21). Catalysed by D-alanine transaminase: C7S20_11700.
  L-1-Pyrroline-3-hydroxy-5-carboxylate => L-erythro-4-Hydroxyglutamate. L-1-Pyrroline-3-hydroxy-5-carboxylate + NAD+ + 2 H2O <=> L-erythro-4-Hydroxyglutamate + NADH + H+ (R04444, EC 1.2.1.88). Catalysed by 1-pyrroline-5-carboxylate dehydrogenase: pruA.
  L-1-Pyrroline-3-hydroxy-5-carboxylate => L-erythro-4-Hydroxyglutamate. L-1-Pyrroline-3-hydroxy-5-carboxylate + NADP+ + 2 H2O <=> L-erythro-4-Hydroxyglutamate + NADPH + H+ (R04445, EC 1.2.1.88). Catalysed by 1-pyrroline-5-carboxylate dehydrogenase: pruA.
  Peptide => L-Proline. Peptide + H2O <=> L-Proline + Peptide (R00135, EC 3.4.11.5). Catalysed by proline iminopeptidase: C7S20_13115.

[Modules complete in this genome]
  Proline biosynthesis, glutamate => proline (M00015)
  Proline degradation, proline => glutamate (M00970)
  Proline metabolism (M00972)
